Organism: Musa acuminata
Source: MapMan bin assignment (PLAZA 5.0)

Subunit alpha (1):
Ma11_g16820

Subunit beta (1):
Ma05_g21990

MapMan bin: Amino acid metabolism > degradation > branched-chain amino acid > acyl-CoA dehydrogenase oxidation > ETF electron transfer flavoprotein heterodimer
Identifier: 4.2.7.8.1
Parent bin: Amino acid metabolism > degradation > branched-chain amino acid > acyl-CoA dehydrogenase oxidation
Child terms with annotated genes: Amino acid metabolism > degradation > branched-chain amino acid > acyl-CoA dehydrogenase oxidation > ETF electron transfer flavoprotein heterodimer > subunit alpha (1); Amino acid metabolism > degradation > branched-chain amino acid > acyl-CoA dehydrogenase oxidation > ETF electron transfer flavoprotein heterodimer > subunit beta (1)
